Organism: Oropetium thomaeum
Source: OthomaeumCyc enzyme list, placed on PMN pathways by enzyme name (computationally predicted pathway/genome database)

Steps:
1. ammonium + L-glutamate + ATP => H+ + L-glutamine + ADP + phosphate (EC 6.3.1.2)
   enzyme: glutamine synthetase, encoded by Oropetium_20150105_08892, Oropetium_20150105_01942, Oropetium_20150105_19965, Oropetium_20150105_04119, Oropetium_20150105_08006, Oropetium_20150105_00546
2. L-glutamine + 2-oxoglutarate + NADH + H+ => 2 L-glutamate + NAD+ (EC 1.4.1.14)
   enzyme: glutamate synthase, encoded by Oropetium_20150105_26834, Oropetium_20150105_26835, Oropetium_20150105_11579, Oropetium_20150105_11580, Oropetium_20150105_11581

Genes (11): Oropetium_20150105_08892, Oropetium_20150105_01942, Oropetium_20150105_19965, Oropetium_20150105_04119, Oropetium_20150105_08006, Oropetium_20150105_00546, Oropetium_20150105_26834, Oropetium_20150105_26835, Oropetium_20150105_11579, Oropetium_20150105_11580, Oropetium_20150105_11581

Pathway name: ammonia assimilation cycle I

Identifier: PWY-6963
Synonyms: GS/GOGAT pathway
Pathway class: Ammonia Assimilation
Part of: superpathway of ammonia assimilation (plants)
Sub-pathways: L-glutamine biosynthesis I; L-glutamate biosynthesis IV
Evidence in the reference record: computational

Summary (from the reference record of this pathway):
The primary nitrogen assimilation routes in photosynthetic eukaryotes and prokaryotes are nitrogen fixation, nitrate assimilation, and ammonia assimilation. Ammonia is liberated by photorespiration, protein and amino acid metabolism, and the breakdown of nitrogen transport compounds. The rate of ammonia generation during photorespiration is about 10 times the rate of nitrate assimilation. The ammonia released from photorespiration is immediately re-assimilated via the ammonia assimilation cycle. The net result of this cycle is the conversion of one molecule of ammonia to one molecule of glutamate at the expense of one ATP molecule. The pathway includes two steps catalyzed by glutamine synthetase (GS) and glutamate synthase (also known as glutamine oxoglutarate aminotansferase or GOGAT), and thus is often referred to as the GS/GOGAT pathway. Two types of GOGAT are known in photosynthetic organisms - NADH-dependent, and ferredoxin-dependent. NADH-GOGAT is found in the nucleus of vascular plants, fungi, and diatoms. The ferredoxin-dependent enzyme is only found in Cyanobacteria and photosynthetic eukaryotes (see ammonia assimilation cycle II). An NADPH-dependent version of GOGAT is found in non-photosynthetic bacteria and archaea (see ammonia assimilation cycle III).
